# Protein modification > phosphorylation > TKL protein kinase superfamily > URK kinase families > protein kinase (URK-1)

Organism: Zea mays
Source: MapMan bin assignment (MapMan store resource 537)

Genes assigned to this bin (2):
- LOC110013313 (uncharacterized LOC110013313)
- LOC103646449 (probable receptor-like protein kinase At1g49730)

Identifier: 18.4.1.29.1
Parent bin: Protein modification > phosphorylation > TKL protein kinase superfamily > URK kinase families
